Organism: Miscanthus sinensis
Source: MapMan bin assignment (PLAZA 5.0)

Genes assigned to this bin (6):
Misin11G171200, Misin07G255000, Misin13G064700, Misin07G143900, Misin13G171200, Misin12G224100

MapMan bin: Protein biosynthesis > ribosome biogenesis > large ribosomal subunit (LSU) > LSU proteome > component RPL7
Identifier: 17.1.2.1.5
Parent bin: Protein biosynthesis > ribosome biogenesis > large ribosomal subunit (LSU) > LSU proteome
